Organism: Puma concolor. Proteins placed by automatic annotation (unreviewed entries).

Sub-pathway: (R)-noradrenaline from dopamine
Step 1 of 1: dopamine beta-monooxygenase (EC 1.14.17.1). Genes: DBH (A0A6P6HUJ1)
  dopamine + 2 L-ascorbate + O2 = (R)-noradrenaline + 2 monodehydro-L-ascorbate radical + H2O [RHEA:19117]

Pathway: (R)-noradrenaline biosynthesis (catecholamine biosynthesis) in Puma concolor.
